Organism: Pseudohoeflea suaedae. Proteins placed by automatic annotation (unreviewed entries).

Sub-pathway: alpha-ribazole from 5,6-dimethylbenzimidazole
Step 1 of 2: nicotinate-nucleotide--dimethylbenzimidazole phosphoribosyltransferase (EC 2.4.2.21). Genes: cobT (E2A64_11815, A0A4R5PK62)
  5,6-dimethylbenzimidazole + nicotinate beta-D-ribonucleotide = alpha-ribazole 5'-phosphate + nicotinate + H(+) [RHEA:11196]

Pathway: alpha-ribazole biosynthesis (nucleoside biosynthesis) in Pseudohoeflea suaedae.
